# Redox homeostasis > ascorbate-based redox regulation > ascorbate metabolism > L-galactose biosynthesis pathway > GDP-D-mannose-epimerase (GME)

Organism: Lotus japonicus
Source: MapMan bin assignment (MapMan store resource 543)

Genes assigned to this bin (2):
- lotjagi1g1v0780800
- lotjagi5g1v0213200

Identifier: 10.5.8.1.4
Parent bin: Redox homeostasis > ascorbate-based redox regulation > ascorbate metabolism > L-galactose biosynthesis pathway
